Pathway: Dioxin degradation - Ideonella dechloratans
KEGG pathway idc00621
Organism: Ideonella dechloratans (Prokaryotes > Bacteria > Betaproteobacteria > Ideonella)
Derived from the reference map by orthology, which does not show that the pathway is active here.
Class: Metabolism > Xenobiotics biodegradation and metabolism

[Reactions]
* 2-Hydroxy-2,4-pentadienoate => 4-Hydroxy-2-oxopentanoate. 2-Hydroxy-2,4-pentadienoate + H2O <=> 4-Hydroxy-2-oxopentanoate (R02601, EC 4.2.1.80). Catalysed by 2-keto-4-pentenoate hydratase: LRM40_09385; 2-oxopent-4-enoate/cis-2-oxohex-4-enoate hydratase: dmpE (LRM40_19570).
* 4-Hydroxy-2-oxopentanoate => Pyruvate + Acetaldehyde. Acetaldehyde + Pyruvate <=> 4-Hydroxy-2-oxopentanoate (R00750, EC 4.1.3.39). Catalysed by 4-hydroxy-2-oxovalerate/4-hydroxy-2-oxohexanoate aldolase: dmpG (LRM40_19585).
* Acetaldehyde => Acetyl-CoA. Acetaldehyde + CoA + NAD+ <=> Acetyl-CoA + NADH + H+ (R00228, EC 1.2.1.10). Catalysed by acetaldehyde/propanal dehydrogenase: LRM40_19580.
* 2-Hydroxymuconate <=> gamma-Oxalocrotonate (R03966, EC 5.3.2.6). Catalysed by 4-oxalocrotonate tautomerase: LRM40_19590.
* gamma-Oxalocrotonate => 2-Hydroxy-2,4-pentadienoate. gamma-Oxalocrotonate <=> 2-Hydroxy-2,4-pentadienoate + CO2 (R02602, EC 4.1.1.77). Catalysed by 2-oxo-3-hexenedioate decarboxylase: dmpH (LRM40_19575).
